Arachidonic acid metabolism in Leuconostoc sp. (strain C2)
Subsystem of Path2Models BMID000000141130, a genome-scale metabolic model of Leuconostoc sp. (strain C2). It holds 2 reactions and 1 gene.
The model assigns no subsystems; reactions are grouped by the KEGG pathway of their KEGG reaction, so a group may be only a fragment of its pathway. Arrows are two-way because the pipeline did not curate directions.

- 15(S)-HPETE(1-) + 2 glutathione ⇌ glutathione disulfide(2-) + H2O + 15(S)-HETE(1-) in the intracellular. Glutathione: 15-HPETE oxidoreductase (EC 1.11.1.9), encoded by LGMK_02330.
- 2 glutathione + 5(S)-HPTE ⇌ glutathione disulfide(2-) + H2O + 5-hydroxy-6E,8Z,11Z,14Z-icosatetraenoate in the intracellular. Glutathione: 5-HPETE oxidoreductase (EC 1.11.1.9), encoded by LGMK_02330.